(R)-pantothenate biosynthesis in Micromonospora sagamiensis

Class: Cofactor biosynthesis. Proteins placed by automatic annotation (unreviewed entries).

Sub-pathway: (R)-pantoate from 3-methyl-2-oxobutanoate
Step 1 of 2: 3-methyl-2-oxobutanoate hydroxymethyltransferase (EC 2.1.2.11). Genes: panB (JD81_01495, A0A562WCK9)
  (6R)-5,10-methylene-5,6,7,8-tetrahydrofolate + 3-methyl-2-oxobutanoate + H2O = 2-dehydropantoate + (6S)-5,6,7,8-tetrahydrofolate [RHEA:11824]

Sub-pathway: beta-alanine from L-aspartate
Step 1 of 1: aspartate 1-decarboxylase (EC 4.1.1.11). Genes: panD (JD81_00207, A0A562WAQ6)
  L-aspartate + H(+) = beta-alanine + CO2 [RHEA:19497]

Sub-pathway: (R)-pantothenate from (R)-pantoate and beta-alanine
Step 1 of 1: pantoate--beta-alanine ligase (AMP-forming) (EC 6.3.2.1). Genes: panC (JD81_00206, A0A562W8X0)
  (R)-pantoate + beta-alanine + ATP = (R)-pantothenate + AMP + diphosphate + H(+) [RHEA:10912]
